Pathway: O-Antigen repeat unit biosynthesis - Chania multitudinisentens
KEGG pathway sfo00542
Organism: Chania multitudinisentens (Prokaryotes > Bacteria > Enterobacteria > Chania)
Derived from the reference map by orthology, which does not show that the pathway is active here.
Class: Metabolism > Glycan biosynthesis and metabolism

[Genes]
  Z042_12800: UDP-phosphate N-acetylglucosaminyl 1-phosphate transferase [K02851; EC 2.7.8.33, 2.7.8.35]
  Z042_21175: UDP-phosphate N-acetylglucosaminyl 1-phosphate transferase [K02851; EC 2.7.8.33, 2.7.8.35]
